Organism: Digitaria exilis
Source: MapMan bin assignment (PLAZA 5.0)

Genes assigned to this bin (2):
- Dexi8A01G0015820
- Dexi8B01G0013960

MapMan bin: Protein modification > targeting peptide maturation > mitochondrion > IMP inner mitochondrial membrane signal peptidase heterodimer > component IMP1
Identifier: 18.11.2.1.1
Parent bin: Protein modification > targeting peptide maturation > mitochondrion > IMP inner mitochondrial membrane signal peptidase heterodimer
